Multi-process regulation > phosphatidylinositol and inositol phosphate system > biosynthesis > phosphatidylinositol kinase activities > phosphatidylinositol 4-phosphate 5-kinase (PIP5K)
Oropetium thomaeum, MapMan bin assignment (PLAZA 5.0)

Identifier: 27.5.1.4.3
Parent bin: Multi-process regulation > phosphatidylinositol and inositol phosphate system > biosynthesis > phosphatidylinositol kinase activities

Genes assigned to this bin (8):
Ot_Chr1_g04694, Ot_Chr2_g10979, Ot_Chr4_g00766, Ot_Chr4_g08062, Ot_Chr4_g08085, Ot_Chr4_g19602, Ot_Chr4_gn34977, Ot_Chr7_g10317
